L-serine biosynthesis in Clavispora lusitaniae ATCC 42720

Class: Amino-acid biosynthesis. Proteins placed by automatic annotation (unreviewed entries).

Sub-pathway: L-serine from 3-phospho-D-glycerate
Step 1 of 3: phosphoglycerate dehydrogenase (EC 1.1.1.95); 2-oxoglutarate reductase (EC 1.1.1.399). Genes: CLUG_03849 (C4Y6R5)
  (2R)-3-phosphoglycerate + NAD(+) = 3-phosphooxypyruvate + NADH + H(+) [RHEA:12641]
  (R)-2-hydroxyglutarate + NAD(+) = 2-oxoglutarate + NADH + H(+) [RHEA:49612]
Step 2 of 3: phosphoserine transaminase (EC 2.6.1.52). Genes: CLUG_04551 (C4Y8M3)
  O-phospho-L-serine + 2-oxoglutarate = 3-phosphooxypyruvate + L-glutamate [RHEA:14329]
  4-(phosphooxy)-L-threonine + 2-oxoglutarate = (R)-3-hydroxy-2-oxo-4-phosphooxybutanoate + L-glutamate [RHEA:16573]

Not placed at a step:
Other members. Genes: CLUG_04531 (C4Y8K3)
